RNA processing > RNA modification > tRNA methylation > TRM9-TRM112 tRNA uridine-methyltransferase complex > component TRM9
Durio zibethinus, MapMan bin assignment (PLAZA 5.0)

Identifier: 16.5.7.4.1
Parent bin: RNA processing > RNA modification > tRNA methylation > TRM9-TRM112 tRNA uridine-methyltransferase complex

Genes assigned to this bin (2):
- Duzib041G0715
- Duzib093G0733
